Organism: Ferruginibacter albus KIS38-8, genome GCF_020042285.1 (Bacteroidota); 6 of 6 orthologous groups of one pathway present.

- GdhA, Glutamate dehydrogenase (COG0334; EC 1.4.1.2;EC 1.4.1.4): K9M53_RS02330 (WP_224017627.1, 472 aa)
- GlnA, Glutamine synthetase (COG0174; EC 6.3.1.2): K9M53_RS02945 (WP_224017834.1, 451 aa), K9M53_RS12360 (WP_224015311.1, 337 aa)
- GltB1, Glutamate synthase domain 1 (COG0067; EC 1.4.1.13): K9M53_RS04835 (WP_224018499.1, 1505 aa)
- GltB2, Glutamate synthase domain 2 (COG0069; EC 1.4.1.13): K9M53_RS04835 (WP_224018499.1, 1505 aa)
- GltB3, Glutamate synthase domain 3 (COG0070; EC 1.4.1.13): K9M53_RS04835 (WP_224018499.1, 1505 aa)
- GltD, NADPH-dependent glutamate synthase small chain (COG0493; EC 1.4.1.13): K9M53_RS04840 (WP_224018500.1, 490 aa)

Pathway or system: Glutamine biosynthesis.
